Protein lipoylation via endogenous pathway in Mariniradius saccharolyticus AK6

Class: Protein modification. Proteins placed by automatic annotation (unreviewed entries).

Sub-pathway: protein N(6)-(lipoyl)lysine from octanoyl-[acyl-carrier-protein]
Step 1 of 2: lipoyl(octanoyl) transferase (EC 2.3.1.181). Genes: lipB (C943_02675, M7XRA2)
  octanoyl-[ACP] + L-lysyl-[protein] = N(6)-octanoyl-L-lysyl-[protein] + holo-[ACP] + H(+) [RHEA:17665]
Step 2 of 2: lipoyl synthase (EC 2.8.1.8). Genes: lipA (C943_02509, M7XS92)
  [[Fe-S] cluster scaffold protein carrying a second [4Fe-4S](2+) cluster] + N(6)-octanoyl-L-lysyl-[protein] + 2 oxidized [2Fe-2S]-[ferredoxin] + 2 S-adenosyl-L-methionine + 4 H(+) = [[Fe-S] cluster scaffold protein] + N(6)-[(R)-dihydrolipoyl]-L-lysyl-[protein] + 4 Fe(3+) + 2 hydrogen sulfide + 2 5'-deoxyadenosine + 2 L-methionine + 2 reduced [2Fe-2S]-[ferredoxin] [RHEA:16585]
